Organism: Davidia involucrata
Source: MapMan bin assignment (PLAZA 5.0)

Genes assigned to this bin (1):
- Dinv29405

MapMan bin: Cell cycle organisation > mitosis and meiosis > meiotic recombination > meiotic crossover > RTR Holliday junction dissolution complex > non-catalytic accessory component RMI2
Identifier: 13.3.5.5.3.4
Parent bin: Cell cycle organisation > mitosis and meiosis > meiotic recombination > meiotic crossover > RTR Holliday junction dissolution complex
